Organism: Pisum sativum
Source: MapMan bin assignment (PLAZA 5.0)

Genes assigned to this bin (1):
- Psat6g165240

MapMan bin: Solute transport > carrier-mediated transport > CDF superfamily > CaCA family > magnesium cation:proton antiporter (MHX)
Identifier: 24.2.9.1.3
Parent bin: Solute transport > carrier-mediated transport > CDF superfamily > CaCA family
